Organism: Mus musculus (translated from human by orthology)
Evidence: text mining, prediction, high-throughput screens or automatic expansion of pathway diagrams; not curated as such by hand

Text-mined or predicted regulation:
1. Transcription factors without a cited paper, each regulates transcription of [this gene product]: Ctcf, Fos, Hnf4a [PAZAR, DoRothEA confidence D]

Target: Tmem74bos
Identifier: A0A571BEE7